alpha-Linolenic acid metabolism - Pongo pygmaeus (Bornean orangutan)
KEGG pathway ppyg00592
Organism: Pongo pygmaeus (Bornean orangutan) (Eukaryotes > Animals > Mammals > Primates)
The steps and any description are KEGG's general ones. This genome's genes are matched to them by orthology.
Class: Metabolism > Lipid metabolism

[Reactions]
* OPC8-CoA => trans-2-Enoyl-OPC8-CoA. OPC8-CoA + FAD <=> trans-2-Enoyl-OPC8-CoA + FADH2 (R07888, EC 1.3.3.6). Catalysed by acyl-CoA oxidase: ACOX1 (129016969), ACOX3 (129035138).
* 3-Oxo-OPC8-CoA => OPC6-CoA. OPC6-CoA + Acetyl-CoA <=> CoA + 3-Oxo-OPC8-CoA (R07891, EC 2.3.1.16). Catalysed by acetyl-CoA acyltransferase 1: ACAA1 (129032802).
* OPC6-CoA => trans-2-Enoyl-OPC6-CoA. OPC6-CoA + FAD <=> trans-2-Enoyl-OPC6-CoA + FADH2 (R07892, EC 1.3.3.6). Catalysed by acyl-CoA oxidase: ACOX1, ACOX3.
* 3-Oxo-OPC6-CoA => OPC4-CoA. OPC4-CoA + Acetyl-CoA <=> CoA + 3-Oxo-OPC6-CoA (R07895, EC 2.3.1.16). Catalysed by acetyl-CoA acyltransferase 1: ACAA1.
* OPC4-CoA => trans-2-Enoyl-OPC4-CoA. OPC4-CoA + FAD <=> trans-2-Enoyl-OPC4-CoA + FADH2 (R07896, EC 1.3.3.6). Catalysed by acyl-CoA oxidase: ACOX1, ACOX3.
* 3-Oxo-OPC4-CoA => (+)-7-Isojasmonic acid CoA. (+)-7-Isojasmonic acid CoA + Acetyl-CoA <=> CoA + 3-Oxo-OPC4-CoA (R07899, EC 2.3.1.16). Catalysed by acetyl-CoA acyltransferase 1: ACAA1.
* (9Z,12Z,15Z)-Octadecatrienoic acid => Stearidonic acid. (9Z,12Z,15Z)-Octadecatrienoic acid + Reduced acceptor + Oxygen <=> Stearidonic acid + Acceptor + 2 H2O (R07861, EC 1.14.19.-). Catalysed by acyl-CoA 6-desaturase (Delta-6 desaturase): FADS2 (129007403).
* Phosphatidylcholine => (9Z,12Z,15Z)-Octadecatrienoic acid. Phosphatidylcholine + H2O <=> 1-Acyl-sn-glycero-3-phosphocholine + (9Z,12Z,15Z)-Octadecatrienoic acid (R07859, EC 3.1.1.4). Catalysed by secretory phospholipase A2: PLA2G12B (129006173), PLA2G1B (129010071), 129011945, PLA2G10 (129015708), PLA2G2A (129016077), PLA2G2E (129016373), PLA2G3 (129023547), 129027195, PLA2G12A (129035752), PLA2G2F (129044956), PLA2G2C (129044964), PLA2G2D (129044978), PLA2G5 (129044989); phospholipase B1, membrane-associated: PLB1 (129030571); cytosolic phospholipase A2: PLA2G4A (129013973), PLA2G4E (129014595), PLA2G4D (129014596), PLA2G4F (129014597), PLA2G4C (129019459); calcium-independent phospholipase A2: PLA2G6 (129023066); HRAS-like suppressor 3: PLAAT2 (129007993), PLAAT3 (129008089).
* Phosphatidylcholine => (9Z,12Z,15Z)-Octadecatrienoic acid. Phosphatidylcholine + H2O <=> 2-Acyl-sn-glycero-3-phosphocholine + (9Z,12Z,15Z)-Octadecatrienoic acid (R07860, EC 3.1.1.32). Catalysed by HRAS-like suppressor 3: PLAAT2, PLAAT3.
